Ca2+ pathway

Organism: Danio rerio
Source: Reactome R-DRE-4086398; GO: Wnt signaling pathway, calcium modulating pathway (GO:0007223)

Inferred computationally, by protein orthology, from the curated human pathway; names of forms and residue numbers follow that pathway's proteins.

PMID: 16099039, 21903638, 21181886

Parent pathway: Beta-catenin independent WNT signaling

Steps, following the curated links (steps without a link are placed after those that make their inputs):

(1) Activation of NLK
Equation: 2 NLK (nlk2) + 2 ATP -> pT298-NLK dimer + 2 ADP
Takes place in: cytosol
Enzyme or catalyst: NLK (nlk2), protein serine/threonine kinase activity (EC 2.7.11.-)
Activators (+): p-T187-MAP3K7 (map3k7)
Where:
  pT298-NLK dimer = complex of 2 p-T298-NLK (nlk2)
  p-T298-NLK (nlk2): with O-phospho-L-threonine at 298
  p-T187-MAP3K7 (map3k7): with O-phospho-L-threonine at 187
PMID: 21118996, 12556497, 12482967, 10391247
Leads to: step 2

(2) NLK translocates to nucleus
Equation: pT298-NLK dimer [cytosol] -> pT298-NLK dimer [nucleoplasm]
PMID: 21118996
Leads to: step 3

(3) NLK phosphorylates TCF/LEF
Equation: TCF/LEF:CTNNB1 + 2 ATP -> 2 ADP + p-TCF/LEF:CTNNB1
Takes place in: nucleoplasm
Enzyme or catalyst: pT298-NLK dimer, protein serine/threonine kinase activity (EC 2.7.11.-)
Where:
  TCF/LEF:CTNNB1 = complex of LEF1, CTNNB1
  p-TCF/LEF:CTNNB1 = complex of phospho-lef1, CTNNB1
  phospho-lef1: with O-phospho-L-threonine at 155, O-phospho-L-serine at 166
PMID: 12556497

(4) PDE6 hydrolyses cGMP to GMP
Equation: cGMP + H2O -> GMP
Takes place in: cytosol
Enzyme or catalyst: GNAT2:PDE6 [plasma membrane], 3',5'-cyclic-GMP phosphodiesterase activity (EC 3.1.4.35)
Where:
  cGMP = 3',5'-cyclic GMP(1-)
  GMP = guanosine 5'-monophosphate(2-)
  GNAT2:PDE6 = complex of PDE6, GNAT2:GTP
  PDE6 = complex of PDE6B, PDE6A, 2 pde6gb
  GNAT2:GTP = complex of GNAT2, GTP
PMID: 12471263, 17684012, 16920709

(5) CAMK2 binds MAP3K7
Equation: MAP3K7 + p-T286,T305,T306-CAMK2A -> p-T286,305,306-CAMK2:MAP3K7
Takes place in: cytosol
Where:
  p-T286,T305,T306-CAMK2A = complex of 12 p-T286,T305,T306-CAMK2A (camk2a)
  p-T286,T305,T306-CAMK2A (camk2a): with O-phospho-L-threonine at 286, O-phospho-L-threonine at 305, O-phospho-L-threonine at 306
  p-T286,305,306-CAMK2:MAP3K7 = complex of MAP3K7, p-T286,T305,T306-CAMK2A
PMID: 12556497, 10391246, 12482967, 10488343, 10380924

(6) Translocation of NFATC1:CaN:CaM to nucleus
Equation: NFATC1:CaN:CaM [cytosol] -> NFATC1:CaN:CaM [nucleoplasm]
Where:
  NFATC1:CaN:CaM = complex of phospho-nfatc1, Calcineurin:Calmodulin (CaN:CaM)
  phospho-nfatc1: with O-phospho-L-serine at 257
  Calcineurin:Calmodulin (CaN:CaM) = complex of Calcineurin alpha regulatory subunit:Calcium, PPP3CA,B:Calmodulin
  Calcineurin alpha regulatory subunit:Calcium = complex of 4 Ca2+, ppp3r1b
  PPP3CA,B:Calmodulin = complex of PPP3CA,B:Fe3+:Zn2+, CALM1:4xCa2+
  PPP3CA,B:Fe3+:Zn2+ = complex of PPP3CA, Zn2+, Fe3+
  CALM1:4xCa2+ = complex of 4 Ca2+, Ghost homologue of CALM1
PMID: 12975316, 16880514, 11030334, 12015605

Participating genes (12): camk2a, ctnnb1, gnat2, lef1, map3k7, nfatc1, nlk2, pde6a, pde6b, pde6gb, ppp3ca, ppp3r1b